EMBL GEMs Eubacterium xylanophilum ATCC 35991: Fatty Acid Degradation
Organism: Eubacterium xylanophilum ATCC 35991
3 reactions and 2 genes.
The model file names no subsystems; reactions are grouped by the subsystem or pathway that their identifiers have in BiGG, VMH, KEGG or MetaCyc, so a group may be only a fragment of its pathway.

1. Acyl-CoA dehydrogenase (butanoyl-CoA) (ACOAD1), EC 1.3.99.2
   Crotonoyl-CoA + H+ + NADH → Butanoyl-CoA + NAD+  (cytosol)
   Genes: WP_026835753.1

2. Acyl-CoA dehydrogenase (hexanoyl-CoA) (ACOAD2), EC 1.3.1.44
   H+ + Trans-Hex-2-enoyl-CoA + NADH → Hexanoyl-CoA (n-C6:0CoA) + NAD+  (cytosol)
   Genes: WP_026835753.1

3. Fatty acid  CoA ligase  tetradecanoate (FACOAL140)
   ATP + CoA + Tetradecanoate (n-C14:0) → AMP + Diphosphate + Tetradecanoyl-CoA (n-C14:0CoA)  (cytosol)
   Genes: WP_026835745.1